EMBL GEMs Legionella spiritensis Mt St Helens 9: Inorganic Ion Transport and Metabolism
Organism: Legionella spiritensis Mt St Helens 9
27 reactions and 18 genes.
The model file names no subsystems; reactions are grouped by the subsystem or pathway that their identifiers have in BiGG, VMH, KEGG or MetaCyc, so a group may be only a fragment of its pathway.

reaction | equation | compartment | EC | gene rule | PMID
Arsenate reductase | Arsenate + 2 Reduced glutathione => Arsenite + Oxidized glutathione + H2O | cytosol | 1.20.4.1 | WP_058483519.1 | -
Calcium / sodium antiporter (1:1) | Calcium [cytosol] + Sodium [periplasm] <=> Sodium [cytosol] + Calcium [periplasm] | several | - | WP_058483614.1 | -
Chloride transport out via proton antiport (2:1) (periplasm) | H+ [cytosol] + 2 Chloride [periplasm] => 2 Chloride [cytosol] + H+ [periplasm] | several | - | WP_058482901.1 | -
Cobalt (Co+2) transport out via proton antiport (periplasm) | Co2+ [cytosol] + H+ [periplasm] => H+ [cytosol] + Co2+ [periplasm] | several | - | WP_058483365.1 or WP_058484041.1 | -
Iron (II) transport via ABC system (periplasm) | ATP [cytosol] + H2O [cytosol] + Fe2+ [periplasm] => ADP [cytosol] + Fe2+ [cytosol] + H+ [cytosol] + Phosphate [cytosol] | several | - | WP_058482800.1 or WP_058483038.1 | -
Fe-enterobactin transport via ABC system (periplasm) | ATP [cytosol] + H2O [cytosol] + Fe-enterobactin [periplasm] => ADP [cytosol] + Fe-enterobactin [cytosol] + H+ [cytosol] + Phosphate [cytosol] | several | 3.6.3.34 | - | -
Fe-enterobactin reduction (Fe(III)-unloading) | 2 Fe-enterobactin + Reduced FMN => 2 Enterochelin + 2 Fe2+ + FMN + 2 H+ | cytosol | - | - | -
Enterochelin transport (secretion periplasm) | Enterochelin [periplasm] + H+ [periplasm] => H+ [cytosol] + Enterochelin [extracellular space] | several | - | WP_058484614.1 | -
Magnesium (Mg+2) ABC transporter (ubtake, periplasm) | ATP [cytosol] + H2O [cytosol] + Magnesium [periplasm] => ADP [cytosol] + H+ [cytosol] + Magnesium [cytosol] + Phosphate [cytosol] | several | 3.6.3.2 | WP_010652855.1 or WP_058483072.1 | -
Sodium proton antiporter (H:NA is 2) (periplasm) | Sodium [cytosol] + 2 H+ [periplasm] => 2 H+ [cytosol] + Sodium [periplasm] | several | - | WP_058484466.1 | -
Sodium transport out via proton antiport (cytoplasm to periplasm) | Sodium [cytosol] + H+ [periplasm] => H+ [cytosol] + Sodium [periplasm] | several | - | WP_058484172.1 or WP_082642840.1 | -
Ammonia reversible transport (periplasm) | Ammonium [periplasm] <=> Ammonium [cytosol] | several | - | none (spontaneous) | -
Nickle (Ni+2) transport out via proton antiport (periplasm) | Nickel [cytosol] + H+ [periplasm] => H+ [cytosol] + Nickel [periplasm] | several | - | WP_058483365.1 or WP_058484041.1 | -
Nitrate transport in via nitrite antiport (periplasm) | Nitrite [cytosol] + Nitrate [periplasm] => Nitrate [cytosol] + Nitrite [periplasm] | several | - | - | -
NO transport (diffusion) | Nitric oxide [periplasm] <=> Nitric oxide [cytosol] | several | - | none (spontaneous) | -
Phosphate reversible transport via symport (periplasm) | H+ [periplasm] + Phosphate [periplasm] <=> H+ [cytosol] + Phosphate [cytosol] | several | - | WP_058484774.1 | -
Salmochelin S4 Fe III transport via ABC system periplasm | ATP [cytosol] + H2O [cytosol] + Salmochelin-S4-Fe-III [periplasm] => ADP [cytosol] + H+ [cytosol] + Phosphate [cytosol] + Salmochelin-S4-Fe-III [cytosol] | several | - | - | -
Salmochelin S4 Fe III reduction Fe III unloading | Reduced FMN + 2 Salmochelin-S4-Fe-III => 2 Fe2+ + FMN + 2 H+ + 2 Salmochelin-S4 | cytosol | - | - | -
Salmochelin S4 transport secretion periplasm | H+ [periplasm] + Salmochelin-S4 [periplasm] => H+ [cytosol] + Salmochelin-S4 [extracellular space] | several | - | - | -
Sulfate transport in via proton symport (periplasm to cytoplasm) | H+ [periplasm] + Sulfate [periplasm] => H+ [cytosol] + Sulfate [cytosol] | several | - | - | -
Zinc (Zn+2) transport out via proton antiport (periplasm) | Zinc [cytosol] + H+ [periplasm] => H+ [cytosol] + Zinc [periplasm] | several | - | WP_058483365.1 or WP_058484041.1 | -
Cadmium (Cd+2) transport out via proton antiport (periplasm) | Cadmium [cytosol] + H+ [periplasm] => H+ [cytosol] + Cadmium [periplasm] | several | - | WP_058483365.1 or WP_058484041.1 | -
Cadmium (+2) transport in via permease (no H+) | Cadmium [periplasm] => Cadmium [cytosol] | several | - | - | -
Potassium transport in via proton symport (periplasm) | H+ [periplasm] + Potassium [periplasm] => H+ [cytosol] + Potassium [cytosol] | several | - | WP_058482659.1 or WP_058483693.1 or (WP_058483693.1 and WP_058483694.1) | -
Potassium transport out via proton antiport (periplasm) | Potassium [cytosol] + H+ [periplasm] => H+ [cytosol] + Potassium [periplasm] | several | - | WP_058482815.1 or WP_082642840.1 | -
Manganese (Mn+2) transport out via proton antiport (periplasm) | Mn2+ [cytosol] + H+ [periplasm] => H+ [cytosol] + Mn2+ [periplasm] | several | - | WP_058483365.1 or WP_058484041.1 | -
Manganese transport in via permease (no H+) | Mn2+ [periplasm] => Mn2+ [cytosol] | several | - | - | -